Organism: Peribacillus asahii. Proteins placed by automatic annotation (unreviewed entries).

Other members. Genes: fahA (D1953_11380, A0A398B5P8), fahA (D1953_09950, A0A398BB70)

Pathway: L-phenylalanine degradation (amino-acid degradation) in Peribacillus asahii.
